# CABYR
Organism: Homo sapiens
Evidence: text mining, prediction, high-throughput screens or automatic expansion of pathway diagrams; not curated as such by hand
Identifier: O75952
Protein name: Calcium-binding tyrosine phosphorylation-regulated protein

Text-mined or predicted regulation:
- Transcription factors without a cited paper, each regulates transcription of CABYR: EGR1, FOS, FOXA1, TFAP2C [PAZAR, DoRothEA confidence D]